Bacterial cellulose biosynthesis in Pseudomonas japonica

Class: Glycan metabolism. Proteins placed by automatic annotation (unreviewed entries).

Member: cellulose synthase (UDP-forming) (EC 2.4.1.12). Genes: SAMN05444352_1364 (A0A239LHK4)
  [(1->4)-beta-D-glucosyl](n) + UDP-alpha-D-glucose = [(1->4)-beta-D-glucosyl](n+1) + UDP + H(+) [RHEA:19929]
Other members. Genes: SAMN05444352_1365 (A0A239LFJ6), SAMN05444352_1367 (A0A239LHS1)
